Klebsiella pneumoniae E16KP0311

Carbohydrate-active enzymes of this genome, by CAZy family (locus or protein name [GenBank protein]).
Taxonomy ID: 573
Lineage: cellular organisms; Bacteria; Pseudomonadati; Pseudomonadota; Gammaproteobacteria; Enterobacterales; Enterobacteriaceae; Klebsiella; complex; Klebsiella pneumoniae
Glycoside Hydrolases (GH) in 69 proteins; GlycosylTransferases (GT) in 45 proteins; Polysaccharide Lyases (PL) in 1 proteins; Carbohydrate Esterases (CE) in 5 proteins; Carbohydrate-Binding Modules (CBM) in 13 proteins

GH1 (8): HJX54_12930 [QJM89169.1]; HJX54_07310 [QJM88163.1]; HJX54_05760 [QJM87877.1]; HJX54_05845 [QJM87894.1]; HJX54_08595 (AscB) [QJM88399.1]; HJX54_04375 [QJM87616.1]; HJX54_18565 [QJM90207.1]; HJX54_04895 [QJM87710.1]
GH2 (2): HJX54_27545 (LacZ) [QJM92072.1]; HJX54_14755 [QJM89509.1]
GH3 (2): HJX54_08630 (BglX) [QJM88406.1]; HJX54_17080 (NagZ) [QJM89936.1]
GH4 (6): HJX54_24150 [QJM91216.1]; HJX54_00105 [QJM86826.1]; HJX54_16375 [QJM89807.1]; HJX54_14330 [QJM89429.1]; HJX54_24880 [QJM91346.1]; HJX54_00505 [QJM86895.1]
GH5+CBM35 (1): HJX54_05755 [QJM87876.1]
GH8 (2): HJX54_01215 (BcsZ) [QJM87026.1]; HJX54_01175 [QJM87019.1]
GH13 (4): HJX54_24140 (TreC) [QJM91214.1]; HJX54_00930 [QJM86975.1]; HJX54_09885 (AmyA) [QJM88631.1]; HJX54_13580 [QJM89294.1]
GH18 (1): HJX54_16545 [QJM89840.1]
GH19 (1): HJX54_06510 [QJM88015.1]
GH23 (6): HJX54_07020 (MltF) [QJM88106.1]; HJX54_10585 [QJM88753.1]; HJX54_04030 (MltC) [QJM87551.1]; HJX54_23135 (SltY) [QJM91039.1]; HJX54_25200 [QJM91407.1]; HJX54_11080 (EmtA) [QJM88846.1]
GH23+CBM50+CBM50 (1): HJX54_21885 (MltD) [QJM90814.1]
GH24 (4): HJX54_10170 [QJM88679.1]; HJX54_10480 [QJM91802.1]; HJX54_18290 [QJM90159.1]; HJX54_28755 [QJM92298.1]
GH31 (1): HJX54_00495 (YicI) [QJM86893.1]
GH32 (2): HJX54_20335 [QJM90522.1]; HJX54_04835 [QJM91753.1]
GH36 (1): HJX54_26400 [QJM91618.1]
GH37 (2): HJX54_11090 [QJM88848.1]; HJX54_01280 (TreF) [QJM87037.1]
GH42 (1): HJX54_20785 [QJM90608.1]
GH43 (1): HJX54_22470 [QJM90911.1]
GH43+CBM91 (2): HJX54_03585 [QJM87474.1]; HJX54_23805 [QJM91156.1]
GH53 (1): HJX54_20790 [QJM90609.1]
GH77 (1): HJX54_01690 (MalQ) [QJM87117.1]
GH78 (2): HJX54_13315 [QJM89244.1]; HJX54_13655 [QJM89307.1]
GH102 (1): HJX54_05255 (MltA) [QJM87778.1]
GH103 (1): HJX54_05935 (MltB) [QJM87912.1]
GH105 (1): HJX54_10280 [QJM88698.1]
GH186 (2): HJX54_17295 (MdoG) [QJM89973.1]; HJX54_13020 [QJM89187.1]
GHnc (7): HJX54_16065 [QJM89750.1]; HJX54_03765 [QJM87506.1]; HJX54_10125 [QJM88672.1]; HJX54_00935 [QJM86976.1]; HJX54_09450 [QJM88558.1]; HJX54_27810 [QJM92117.1]; HJX54_17125 (YceG) [QJM89943.1]
GT2 (13): HJX54_24820 (PgaC) [QJM91334.1]; HJX54_08955 (fragment) [QJM88467.1]; HJX54_00735 [QJM86939.1]; HJX54_01205 (BcsA) [QJM91719.1]; HJX54_00725 [QJM86937.1]; HJX54_17290 (MdoH) [QJM89972.1]; HJX54_00760 [QJM86944.1]; HJX54_01395 (ArnC) [QJM87060.1]; HJX54_00800 [QJM86952.1]; HJX54_01155 (BcsA) [QJM87015.1]; HJX54_09055 [QJM88487.1]; HJX54_08945 [QJM88465.1]; HJX54_09045 [QJM88485.1]
GT4 (5): HJX54_09050 [QJM88486.1]; HJX54_00770 [QJM86946.1]; HJX54_00740 [QJM86940.1]; HJX54_08960 [QJM88468.1]; HJX54_00745 [QJM86941.1]
GT4+GT2 (1): HJX54_23825 [QJM91159.1]
GT5 (1): HJX54_01650 (GlgA) [QJM87109.1]
GT9 (4): HJX54_16650 [QJM91869.1]; HJX54_00780 (RfaF) [QJM86948.1]; HJX54_00750 (RfaQ) [QJM86942.1]; HJX54_00775 (RfaC) [QJM86947.1]
GT19 (1): HJX54_22040 (LpxB) [QJM90836.1]
GT20 (1): HJX54_10265 (OtsA) [QJM88695.1]
GT26 (1): HJX54_25935 (RffM) [QJM91533.1]
GT28 (1): HJX54_22570 (MurG) [QJM90931.1]
GT30 (1): HJX54_00730 (WaaA) [QJM86938.1]
GT35 (2): HJX54_01655 (GlgP) [QJM87110.1]; HJX54_01685 (MalP) [QJM87116.1]
GT51 (4): HJX54_07185 (PbpC) [QJM88138.1]; HJX54_01785 (MrcA) [QJM87136.1]; HJX54_02525 (MtgA) [QJM87278.1]; HJX54_22195 (MrcB) [QJM90866.1]
GT56 (1): HJX54_25945 [QJM91535.1]
GT83 (1): HJX54_01410 (ArnT) [QJM87063.1]
GT111+GT8 (1): HJX54_09035 [QJM88483.1]
GT119 (2): HJX54_22575 (FtsW) [QJM90932.1]; HJX54_19520 (MrdB) [QJM90368.1]
GT120 (1): HJX54_25940 (WzyE) [QJM91534.1]
GT121 (1): HJX54_00765 [QJM86945.1]
GTnc (1): HJX54_08950 [QJM88466.1]
PL22 (1): HJX54_04800 [QJM87693.1]
CE4 (1): HJX54_13870 (PuuE) [QJM89346.1]
CE4+GH153 (1): HJX54_24815 (PgaB) [QJM91333.1]
CE8 (1): HJX54_18880 [QJM90269.1]
CE9 (1): HJX54_19360 (NagA) [QJM90346.1]
CE11 (1): HJX54_22540 (LpxC) [QJM90925.1]
CBM34+GH13 (1): HJX54_21300 (MalZ) [QJM90709.1]
CBM41+CBM48+GH13 (1): HJX54_22210 (PulA) [QJM90868.1]
CBM48+GH13 (2): HJX54_01635 (GlgB) [QJM87106.1]; HJX54_01640 (GlgX) [QJM87107.1]
CBM50 (4): HJX54_04450 [QJM87630.1]; HJX54_14125 (LysM) [QJM89394.1]; HJX54_05580 (NlpD) [QJM87841.1]; HJX54_10715 (MepM) [QJM88778.1]